One subsystem of EMBL GEMs Azospirillum brasilense Sp 7, a genome-scale metabolic model of Azospirillum brasilense Sp 7: 3 reactions and 3 genes.
The model file names no subsystems; reactions are grouped by the subsystem or pathway that their identifiers have in BiGG, VMH, KEGG or MetaCyc, so a group may be only a fragment of its pathway.

- L-Homoserine + Nicotinamide adenine dinucleotide <=> L-Aspartate 4-semialdehyde + H+ + Nicotinamide adenine dinucleotide - reduced in the cytosol. HSDx (EC 1.1.1.3), encoded by OH82_RS05055.
- L-Allo-threonine => Acetaldehyde + Glycine in the cytosol. L-allo-Threonine Aldolase (EC 4.1.2.5), encoded by glyA or OH82_RS27445.
- L-Threonine => Acetaldehyde + Glycine in the cytosol. Threonine aldolase (EC 4.1.2.5), encoded by glyA or OH82_RS27445.

Subsystem: Glycine, serine, alanine, and threonine metabolism